A KEGG organism pathway
Organism: Vibrio spartinae (Prokaryotes > Bacteria > other Gammaproteobacteria > Vibrio)
Genes are placed on KEGG's reference pathway by orthology. The organism may not use every step.

Reactions
  Lactoyl-CoA => (S)-Lactate. Lactoyl-CoA + Acetate <=> (S)-Lactate + Acetyl-CoA (R05508, EC 2.8.3.1). Catalysed by propionate CoA-transferase: ydiF (Vspart_01590).
  Acrylamide => Acrylic acid. Acrylic acid + Ammonia <=> Acrylamide + H2O (R05551, EC 3.5.1.4). Catalysed by amidase: atzE (Vspart_04151).
  2-Phenylacetamide => Phenylacetic acid. 2-Phenylacetamide + H2O <=> Phenylacetic acid + Ammonia (R02540, EC 3.5.1.4). Catalysed by amidase: atzE.

This pathway is Styrene degradation - Vibrio spartinae.
KEGG pathway vsr00643
Class: Metabolism > Xenobiotics biodegradation and metabolism
